A KEGG organism pathway
Organism: Equus asinus (ass) (Eukaryotes > Animals > Mammals > Perissodactyla)
Genes are placed on KEGG's reference pathway by orthology. The organism may not use every step.

Interactions and regulation (reference wiring, genes placed by orthology)
* Key: -> activation, -| inhibition, => induced expression, =| repressed expression, --- binding, -+- dissociation, ..> indirect effect, -/- lost interaction, ... state change.
* F11R group (F11R, JAM2, JAM3, IGSF5) --- TJP1
* ADAM17 -> HBEGF
* HBEGF -> EGFR
* CXCL8 -> LOC106838440/LOC106838436
* LOC106838440/LOC106838436 ..> ADAM10
* ADAM10 -> HBEGF
* CSK -| SRC/LYN
* PAK1 -> MAP3K14
* PAK1 ..> MAP2K4 (phosphorylation)
* MAP3K14 -> the complex of CHUK + IKBKG + IKBKB (phosphorylation)
* MAP2K4 -> MAPK8/MAPK10/MAPK9 (phosphorylation)
* MAPK8/MAPK10/MAPK9 -> JUN
* JUN => CXCL8; 106829714 [CXCL1_2_3]/106829728 [CXCL1_2_3]/106829729 [CXCL1_2_3]
* CHUK phosphorylates NFKBIA
* NFKBIA -+- NFKB1/RELA
* NFKB1/RELA => CCL5; 106829714 [CXCL1_2_3]/106829728 [CXCL1_2_3]/106829729 [CXCL1_2_3]; CXCL8
* IKBKB phosphorylates NFKBIA
* MAPK14 group (MAPK14, MAPK13, MAPK12, MAPK11) => CXCL8; 106829714 [CXCL1_2_3]/106829728 [CXCL1_2_3]/106829729 [CXCL1_2_3]
* PTPRZ1 ..> GIT1 (phosphorylation)
* NOD1 ..> NFKB1/RELA
* ATP6V1H group (ATP6V1H, ATP6V1A, ATP6V0D1, ATP6V0D2, ATP6V1B1, ATP6V1B2, ATP6V1C1, ATP6V1C2, ATP6V1D, ATP6V1E2, ATP6V1E1, ATP6V1F, ATP6V1G3, ATP6V1G1, ATP6V1G2, ATP6V0E2, ATP6V0E1, ATP6V0A1, ATP6V0A2, ATP6V0A4, TCIRG1, ATP6V0C, ATP6V0B, ATP6AP1, 106836254 [ATPeV0C]) is linked to H+ (relation type not given)

Genes
* PLCG1 (106834358): 1-phosphatidylinositol 4,5-bisphosphate phosphodiesterase gamma-1 isoform X1 [K01116; EC 3.1.4.11]
* ATP6V1H (106829587): V-type proton ATPase subunit H isoform X2 [K02144]
* ATP6V1A (106829494): V-type proton ATPase catalytic subunit A [K02145; EC 7.1.2.2]
* ATP6V0D1 (106822427): V-type proton ATPase subunit d 1 [K02146]
* ATP6V0D2 (106829848): V-type proton ATPase subunit d 2 isoform X1 [K02146]
* ATP6V1B1 (106828308): V-type proton ATPase subunit B, kidney isoform [K02147]
* ATP6V1B2 (106831206): V-type proton ATPase subunit B, brain isoform [K02147]
* ATP6V1C1 (106822447): V-type proton ATPase subunit C 1 isoform X1 [K02148]
* ATP6V1C2 (106846046): V-type proton ATPase subunit C 2 isoform X1 [K02148]
* ATP6V1D (106827801): V-type proton ATPase subunit D [K02149]
* ATP6V1E2 (106826415): V-type proton ATPase subunit E 2 [K02150]
* ATP6V1E1 (106839440): V-type proton ATPase subunit E 1 [K02150]
* ATP6V1F (106839535): V-type proton ATPase subunit F [K02151]
* ATP6V1G3 (106823534): V-type proton ATPase subunit G 3 [K02152]
* ATP6V1G1 (106824221): V-type proton ATPase subunit G 1 [K02152]
* ATP6V1G2 (106825027): V-type proton ATPase subunit G 2 [K02152]
* ATP6V0E2 (106824297): V-type proton ATPase subunit e 2 [K02153]
* ATP6V0E1 (106837349): V-type proton ATPase subunit e 1 [K02153]
* ATP6V0A1 (106826331): V-type proton ATPase 116 kDa subunit a1 isoform X1 [K02154]
* ATP6V0A2 (106842224): V-type proton ATPase 116 kDa subunit a2 [K02154]
* ATP6V0A4 (106842640): V-type proton ATPase 116 kDa subunit a isoform X1 [K02154]
* TCIRG1 (106844252): V-type proton ATPase 116 kDa subunit a3 isoform X1 [K02154]
* ATP6V0C (106836253): V-type proton ATPase 16 kDa proteolipid subunit [K02155]
* 106836254: V-type H+-transporting ATPase 16kDa proteolipid subunit [K02155]
* CASP3 (106830081): caspase-3 isoform X1 [K02187; EC 3.4.22.56]
* NFKB1 (106825951): nuclear factor NF-kappa-B p105 subunit isoform X1 [K02580]
* ATP6V0B (106847913): V-type proton ATPase 21 kDa proteolipid subunit [K03661]
* ATP6AP1 (106826656): V-type proton ATPase subunit S1 isoform X1 [K03662]
* LOC106838440 (106838440): C-X-C chemokine receptor type 2-like [K04175]
* EGFR (106824133): epidermal growth factor receptor isoform X1 [K04361; EC 2.7.10.1]
* RAC1 (106840518): ras-related C3 botulinum toxin substrate 1 isoform X1 [K04392]
* CDC42 (106840004): cell division control protein 42 homolog isoform X1 [K04393]
* PAK1 (106842897): serine/threonine-protein kinase PAK 1 isoform X1 [K04409; EC 2.7.11.1]
* MAP2K4 (106845730): dual specificity mitogen-activated protein kinase kinase 4 isoform X1 [K04430; EC 2.7.12.2]
* MAPK8 (106831384): mitogen-activated protein kinase 8 isoform X1 [K04440; EC 2.7.11.24]
* MAPK10 (106839421): mitogen-activated protein kinase 10 isoform X2 [K04440; EC 2.7.11.24]
* MAPK9 (106843729): mitogen-activated protein kinase 9 isoform X1 [K04440; EC 2.7.11.24]
* MAPK14 (106824547): mitogen-activated protein kinase 14 isoform X1 [K04441; EC 2.7.11.24]
* MAPK13 (106824582): mitogen-activated protein kinase 13 isoform X1 [K04441; EC 2.7.11.24]
* MAPK12 (106846005): mitogen-activated protein kinase 12 isoform X1 [K04441; EC 2.7.11.24]
* MAPK11 (106846006): mitogen-activated protein kinase 11 isoform X1 [K04441; EC 2.7.11.24]
* JUN (106833477): LOW QUALITY PROTEIN: transcription factor AP-1 [K04448]
* MAP3K14 (106836478): mitogen-activated protein kinase kinase kinase 14 isoform X1 [K04466; EC 2.7.11.25]
* CHUK (106846705): inhibitor of nuclear factor kappa-B kinase subunit alpha isoform X1 [K04467; EC 2.7.11.10]
* NFKBIA (106838803): NF-kappa-B inhibitor alpha [K04734]
* RELA (106833569): transcription factor p65 isoform X1 [K04735]
* LOC106838436 (106838436): C-X-C chemokine receptor type 2-like isoform X1 [K05050]
* MET (106829287): hepatocyte growth factor receptor [K05099; EC 2.7.10.1]
* 106829714: C-X-C motif chemokine 1/2/3 [K05505]
* 106829728: C-X-C motif chemokine 1/2/3 [K05505]
* 106829729: C-X-C motif chemokine 1/2/3 [K05505]
* TJP1 (106834042): tight junction protein ZO-1 isoform X2 [K05701]
* SRC (106835088): proto-oncogene tyrosine-protein kinase Src [K05704; EC 2.7.10.2]
* CSK (106831266): tyrosine-protein kinase CSK isoform X2 [K05728; EC 2.7.10.4]
* GIT1 (106821954): ARF GTPase-activating protein GIT1 isoform X1 [K05737]
* LYN (106841654): tyrosine-protein kinase Lyn isoform X1 [K05854; EC 2.7.10.2]
* PLCG2 (106832855): 1-phosphatidylinositol 4,5-bisphosphate phosphodiesterase gamma-2 [K05859; EC 3.1.4.11]
* ADAM17 (106847480): disintegrin and metalloproteinase domain-containing protein 17 isoform X1 [K06059; EC 3.4.24.86]
* F11R (106827582): junctional adhesion molecule A [K06089]
* ADAM10 (106830043): disintegrin and metalloproteinase domain-containing protein 10 isoform X1 [K06704; EC 3.4.24.81]
* JAM2 (106842468): junctional adhesion molecule B isoform X1 [K06735]
* JAM3 (106844989): junctional adhesion molecule C isoform X3 [K06785]
* IGSF5 (106829949): junctional adhesion molecule 4 [K06786]
* IKBKB (106828957): inhibitor of nuclear factor kappa-B kinase subunit beta isoform X1 [K07209; EC 2.7.11.10]
* IKBKG (106828814): NF-kappa-B essential modulator isoform X1 [K07210]
* PTPN11 (106842252): tyrosine-protein phosphatase non-receptor type 11 isoform X1 [K07293; EC 3.1.3.48]
* 106845198: tyrosine-protein phosphatase non-receptor type 11-like isoform X1 [K07293; EC 3.1.3.48]
* PTPRZ1 (106829835): receptor-type tyrosine-protein phosphatase zeta isoform X1 [K08114; EC 3.1.3.48]
* HBEGF (106823779): heparin-binding EGF-like growth factor [K08523]
* NOD1 (106831059): nucleotide-binding oligomerization domain-containing protein 1 isoform X1 [K08727]
* CXCL8 (106835113): interleukin-8 [K10030]
* CCL5 (106844660): C-C motif chemokine 5 [K12499]

The pathway described above: Epithelial cell signaling in Helicobacter pylori infection - Equus asinus (ass)
KEGG pathway eai05120
Class: Human Diseases > Infectious disease: bacterial

Two major virulence factors of H. pylori are the vacuolating cytotoxin (VacA) and the cag type-IV secretion system (T4SS) and its translocated effector protein, cytotoxin-associated antigen A (CagA). VacA binds to lipid rafts and glycosylphosphatidylinositol-anchored proteins (GPI-APs) of the target cell membrane. After insertion into the plasma membrane, VacA channels are endocytosed and eventually reach late endosomal compartments, increasing their permeability to anions with enhancement of the electrogenic vacuolar ATPase (v-ATPase) proton pump. In the presence of weak bases, osmotically active acidotropic ions will accumulate in the endosomes. This leads to water influx and vesicle swelling, an essential step in vacuole formation. In addition, it is reported that the VacA cleavage product binds to the tyrosine phosphatase receptor zeta (Ptprz) on epithelial cells and the induced signaling leads to the phosphorylation of the G protein-coupled receptor kinase-interactor 1 (Git1) and induces ulcerogenesis in mice. The other virulence factor cag T4SS mediates the translocation of the effector protein CagA, which is subsequently phosphorylated by a Src kinase. Phosphorylated CagA interacts with the protein tyrosine phosphatase SHP-2, thus stimulating its phosphatase activity. Activated SHP-2 is able to induce MAPK signalling through Ras/Raf-dependent and -independent mechanisms. Deregulation of this pathway by CagA may lead to abnormal proliferation and movement of gastric epithelial cells.
